XMP biosynthesis via de novo pathway in Chryseobacterium flavum

Class: Purine metabolism. Proteins placed by automatic annotation (unreviewed entries).

Sub-pathway: XMP from IMP
Step 1 of 1: IMP dehydrogenase (EC 1.1.1.205). Genes: guaB (DRF59_12080, A0A3D9CLE8)
  IMP + NAD(+) + H2O = XMP + NADH + H(+) [RHEA:11708]
